Schizosaccharomyces_pombe (Yeast-Species-GEMs, models): Pentose phosphate pathway
Organism: Schizosaccharomyces pombe
19 reactions and 16 genes.

reaction | equation | compartment | EC | gene rule | PMID
r_0322: D-fructose 1-phosphate D-glyceraldehyde-3-phosphate-lyase | D-fructose 1-phosphate ⇌ D-glyceraldehyde + dihydroxyacetone phosphate | cytoplasm | 4.1.2.13 | ALF_SCHPO | -
r_0450: fructose-bisphosphate aldolase | D-fructose 1,6-bisphosphate ⇌ dihydroxyacetone phosphate + glyceraldehyde 3-phosphate | cytoplasm | 4.1.2.13 | ALF_SCHPO | -
r_0990: sedoheptulose 1,7-bisphosphate D-glyceraldehyde-3-phosphate-lyase | sedoheptulose 1,7-bisphosphate ⇌ D-erythrose 4-phosphate + dihydroxyacetone phosphate | cytoplasm | 4.1.2.13 | ALF_SCHPO | -
r_1048: transaldolase | glyceraldehyde 3-phosphate + sedoheptulose 7-phosphate ⇌ D-erythrose 4-phosphate + D-fructose 6-phosphate | cytoplasm | 2.2.1.2 | TAL1_SCHPO | -
r_1050: transketolase 2 | D-erythrose 4-phosphate + D-xylulose 5-phosphate ⇌ D-fructose 6-phosphate + glyceraldehyde 3-phosphate | cytoplasm | 2.2.1.1 | TKT_SCHPO | -
r_0467: glucose-6-phosphate isomerase | D-glucose 6-phosphate ⇌ D-fructose 6-phosphate | cytoplasm | 5.3.1.9 | G6PI_SCHPO | -
r_0886: phosphofructokinase | ATP + D-fructose 6-phosphate → ADP + D-fructose 1,6-bisphosphate + H+ | cytoplasm | 2.7.1.11 | PFKA_SCHPO | -
r_0449: fructose-bisphosphatase | D-fructose 1,6-bisphosphate + H2O → D-fructose 6-phosphate + phosphate | cytoplasm | 3.1.3.11 | F16P_SCHPO | -
r_1049: transketolase 1 | D-xylulose 5-phosphate + ribose-5-phosphate ⇌ glyceraldehyde 3-phosphate + sedoheptulose 7-phosphate | cytoplasm | 2.2.1.1 | TKT_SCHPO | -
r_0887: phosphofructokinase (s7p) | ATP + sedoheptulose 7-phosphate → ADP + H+ + sedoheptulose 1,7-bisphosphate | cytoplasm | 2.7.1.11 | PFKA_SCHPO | -
r_0332: deoxyribokinase | 2-deoxy-D-ribose + ATP → 2-deoxy-D-ribose 5-phosphate + ADP + H+ | cytoplasm | 2.7.1.15 | RBSK_SCHPO | -
r_0466: glucose 6-phosphate dehydrogenase | D-glucose 6-phosphate + NADP(+) → 6-O-phosphono-D-glucono-1,5-lactone + H+ + NADPH | cytoplasm | 1.1.1.49 | G6PD_SCHPO | -
r_0888: phosphoglucomutase | D-glucose 6-phosphate ⇌ D-glucose 1-phosphate | cytoplasm | 5.4.2.2 | PGM_SCHPO | -
r_0889: phosphogluconate dehydrogenase | 6-phospho-D-gluconate + NADP(+) → CO2 + D-ribulose 5-phosphate + NADPH | cytoplasm | 1.1.1.44 | 6PGD_SCHPO | -
r_0982: ribose-5-phosphate isomerase | D-ribulose 5-phosphate ⇌ ribose-5-phosphate | cytoplasm | 5.3.1.6 | RPIA_SCHPO | -
r_0907: phosphopentomutase | alpha-D-ribose 1-phosphate(2-) ⇌ ribose-5-phosphate | cytoplasm | 5.4.2.2, 5.4.2.7 | PGM_SCHPO or PGM3_SCHPO | -
r_0916: phosphoribosylpyrophosphate synthetase | ATP + ribose-5-phosphate → AMP + H+ + PRPP | cytoplasm | 2.7.6.1 | (KPR1_SCHPO and KPR2_SCHPO) or (KPR2_SCHPO and KPR5_SCHPO) | -
r_0984: ribulose 5-phosphate 3-epimerase | D-ribulose 5-phosphate ⇌ D-xylulose 5-phosphate | cytoplasm | 5.1.3.1 | RPE_SCHPO | -
r_0969: ribokinase | ATP + D-ribose → ADP + H+ + ribose-5-phosphate | cytoplasm | 2.7.1.15 | RBSK_SCHPO | -

Genes: ALF_SCHPO, RBSK_SCHPO, F16P_SCHPO, G6PD_SCHPO, G6PI_SCHPO, PFKA_SCHPO, PGM_SCHPO, 6PGD_SCHPO, PGM3_SCHPO, KPR1_SCHPO, KPR2_SCHPO, KPR5_SCHPO, RPIA_SCHPO, RPE_SCHPO, TAL1_SCHPO, TKT_SCHPO